D-Glutamine and D-glutamate metabolism in Planktothrix rubescens
Subsystem of Planktothrix_rubescens_NIVA-CYA_407_net_KBase_model (jackmeersman/ComputationalBiologyResearch), a genome-scale metabolic model of Planktothrix rubescens. It holds 4 reactions and 4 genes.
The model file names no subsystems; reactions are grouped by the subsystem or pathway that their identifiers have in BiGG, VMH, KEGG or MetaCyc, so a group may be only a fragment of its pathway.

1. UDP-N-acetylmuramate:L-alanine ligase (ADP-forming) (rxn02286_c0), EC 6.3.2.8
   ATP + L-Alanine + UDP-MurNAc -> ADP + Phosphate + H+ + UDP-N-acetylmuramoyl-L-alanine  (cytosol_0)
   Genes: kb|g.208432.CDS.2936

2. UDP-N-acetylmuramoyl-L-alanine:D-glutamate ligase(ADP-forming) (rxn02008_c0), EC 6.3.2.9
   ATP + D-Glutamate + UDP-N-acetylmuramoyl-L-alanine -> ADP + Phosphate + H+ + UDP-N-acetylmuramoyl-L-alanyl-D-glutamate  (cytosol_0)
   Genes: kb|g.208432.CDS.4794

3. glutamate racemase (rxn00193_c0), EC 5.1.1.3
   L-Glutamate <-> D-Glutamate  (cytosol_0)
   Genes: kb|g.208432.CDS.4682

4. D glutamate hydro lyase cyclizing 5 oxo D proline forming (rxn01157_c0), EC 4.2.1.48
   D-Glutamate <-> H2O + 5-Oxo-D-proline  (cytosol_0)
   Genes: kb|g.208432.CDS.321